Organism: Chenopodium quinoa
Source: MapMan bin assignment (MapMan store resource 546)

Genes assigned to this bin (6):
aur62018340-ra aur62023991-ra aur62030327-ra aur62031980-ra aur62044702-ra aur62044703-ra

MapMan bin: Cellular respiration > oxidative phosphorylation > ATP synthase complex > membrane MF0 subcomplex > subunit f
Identifier: 2.4.6.1.6
Parent bin: Cellular respiration > oxidative phosphorylation > ATP synthase complex > membrane MF0 subcomplex
